Wybutosine-tRNA(Phe) biosynthesis in Plasmodium relictum

Class: tRNA modification. Proteins placed by automatic annotation (unreviewed entries).

Member: tRNA 4-demethylwyosine synthase (AdoMet-dependent) (EC 4.1.3.44). Genes: PRELSG_1006800 (A0A1J1H651)
  N(1)-methylguanosine(37) in tRNA(Phe) + pyruvate + S-adenosyl-L-methionine = 4-demethylwyosine(37) in tRNA(Phe) + 5'-deoxyadenosine + L-methionine + CO2 + H2O [RHEA:36347]
Member: tRNA(Phe) 7-[(3-amino-3-carboxypropyl)-4-demethylwyosine(37)-N(4)]-methyltransferase (EC 2.1.1.282). Genes: PRELSG_0602100 (A0A1J1H2W3)
  4-demethyl-7-[(3S)-3-amino-3-carboxypropyl]wyosine(37) in tRNA(Phe) + S-adenosyl-L-methionine = 7-[(3S)-3-amino-3-carboxypropyl]wyosine(37) in tRNA(Phe) + S-adenosyl-L-homocysteine + H(+) [RHEA:36635]
